Hydrogen sulfide biosynthesis in Winogradskyella epiphytica

Class: Sulfur metabolism. Proteins placed by automatic annotation (unreviewed entries).

Sub-pathway: sulfite from sulfate
Step 2 of 3: adenylyl-sulfate kinase (EC 2.7.1.25). Genes: cysC (DFQ11_101142, A0A2V4XVB3)
  adenosine 5'-phosphosulfate + ATP = 3'-phosphoadenylyl sulfate + ADP + H(+) [RHEA:24152]
